# Glycerophospholipid metabolism - Clostridium ljungdahlii
KEGG pathway clj00564
Organism: Clostridium ljungdahlii (Prokaryotes > Bacteria > Clostridia > Clostridium)
The steps and any description are KEGG's general ones. This genome's genes are matched to them by orthology.
Class: Metabolism > Lipid metabolism

Phosphatidylethanolamine (PE) biosynthesis, PA => PS => PE (module M00093, complete in this genome)
1) Phosphatidate => CDP-diacylglycerol. CTP + Phosphatidate <=> Diphosphate + CDP-diacylglycerol (R01799, EC 2.7.7.41). Catalysed by phosphatidate cytidylyltransferase: CLJU_c13070.
2) CDP-diacylglycerol => Phosphatidylserine. CDP-diacylglycerol + L-Serine <=> CMP + Phosphatidylserine (R01800, EC 2.7.8.8). Catalysed by CDP-diacylglycerol---serine O-phosphatidyltransferase: pssA (CLJU_c02910).
3) Phosphatidylserine => Phosphatidylethanolamine. Phosphatidylserine <=> Phosphatidylethanolamine + CO2 (R02055, EC 4.1.1.65). Catalysed by phosphatidylserine decarboxylase: psd (CLJU_c00710).

Further reactions
- 1,2-Diacyl-sn-glycerol => Phosphatidate. ATP + 1,2-Diacyl-sn-glycerol <=> ADP + Phosphatidate (R02240, EC 2.7.1.107). Catalysed by diacylglycerol kinase (ATP): CLJU_c08090.
- Phosphatidylcholine => Choline phosphate + 1,2-Diacyl-sn-glycerol. Phosphatidylcholine + H2O <=> 1,2-Diacyl-sn-glycerol + Choline phosphate (R01312, EC 3.1.4.3). Catalysed by phospholipase C: CLJU_c22020.
- sn-Glycero-3-phosphocholine => sn-Glycerol 3-phosphate + Choline. sn-Glycero-3-phosphocholine + H2O <=> Choline + sn-Glycerol 3-phosphate (R01030, EC 3.1.4.46). Catalysed by glycerophosphoryl diester phosphodiesterase: CLJU_c21800.
- sn-Glycerol 3-phosphate <=> Glycerone phosphate. sn-Glycerol 3-phosphate + NAD+ <=> Glycerone phosphate + NADH + H+ (R00842, EC 1.1.1.94). Catalysed by glycerol-3-phosphate dehydrogenase (NAD(P)+): CLJU_c12480.
- 1-Acyl-sn-glycerol 3-phosphate => Phosphatidate. Phosphatidate + CoA <=> 1-Acyl-sn-glycerol 3-phosphate + Acyl-CoA (R02241, EC 2.3.1.51). Catalysed by 1-acyl-sn-glycerol-3-phosphate acyltransferase: CLJU_c06600, CLJU_c39280.
- sn-Glycerol 3-phosphate <=> Glycerone phosphate. sn-Glycerol 3-phosphate + NADP+ <=> Glycerone phosphate + NADPH + H+ (R00844, EC 1.1.1.94). Catalysed by glycerol-3-phosphate dehydrogenase (NAD(P)+): CLJU_c12480.
- sn-Glycerol 3-phosphate <=> Glycerone phosphate. sn-Glycerol 3-phosphate + FAD <=> Glycerone phosphate + FADH2 (R00848, EC 1.1.5.3). Catalysed by glycerol-3-phosphate dehydrogenase: CLJU_c37480.
- Phosphatidylethanolamine => Ethanolamine phosphate + 1,2-Diacyl-sn-glycerol. Phosphatidylethanolamine + H2O <=> 1,2-Diacyl-sn-glycerol + Ethanolamine phosphate (R02052, EC 3.1.4.3). Catalysed by phospholipase C: CLJU_c22020.
- sn-Glycero-3-phosphoethanolamine => Ethanolamine + sn-Glycerol 3-phosphate. sn-Glycero-3-phosphoethanolamine + H2O <=> Ethanolamine + sn-Glycerol 3-phosphate (R01470, EC 3.1.4.46). Catalysed by glycerophosphoryl diester phosphodiesterase: CLJU_c21800.
- CDP-diacylglycerol => Phosphatidylglycerophosphate. CDP-diacylglycerol + sn-Glycerol 3-phosphate <=> CMP + Phosphatidylglycerophosphate (R01801, EC 2.7.8.5). Catalysed by CDP-diacylglycerol---glycerol-3-phosphate 3-phosphatidyltransferase: CLJU_c34880, pgsA (CLJU_c13270).
- Phosphatidylglycerol => 1,2-Diacyl-sn-glycerol + 1,2-Diacyl-sn-glycerol. Phosphatidylglycerol + H2O <=> 1,2-Diacyl-sn-glycerol + sn-Glycerol 3-phosphate (R02027, EC 3.1.4.3). Catalysed by phospholipase C: CLJU_c22020.
- CDP-diacylglycerol + Phosphatidylglycerol => Cardiolipin. Phosphatidylglycerol + CDP-diacylglycerol <=> Cardiolipin + CMP (R02030, EC 2.7.8.41). Catalysed by cardiolipin synthase (CMP-forming): CLJU_c25730.
- Phosphatidylglycerol => Cardiolipin. 2 Phosphatidylglycerol <=> Cardiolipin + Glycerol (R07390, EC 2.7.8.-). Catalysed by cardiolipin synthase A/B: cls1 (CLJU_c08890), cls2 (CLJU_c29040).

Modules complete in this genome
- Phosphatidylethanolamine (PE) biosynthesis, PA => PS => PE (M00093)
